Pathway: Virion - Herpesvirus - Dipodomys spectabilis (banner-tailed kangaroo rat)
KEGG pathway dsp03266
Organism: Dipodomys spectabilis (banner-tailed kangaroo rat) (Eukaryotes > Animals > Mammals > Rodents)
The steps and any description are KEGG's general ones. This genome's genes are matched to them by orthology.
Class: Genetic Information Processing > Information processing in viruses

## Genes
* Ide (122115756): insulin-degrading enzyme isoform X1 [K01408; EC 3.4.24.56]
* Tnfrsf14 (122127335): tumor necrosis factor receptor superfamily member 14 [K05152]
* Nectin1 (122110366): nectin-1 isoform X1 [K06081]
* Itga5 (122124347): integrin alpha-5 [K06484]
* Itgb3 (122103395): integrin beta-3 [K06493]
* Nectin2 (122125802): nectin-2 isoform X1 [K06531]
* Igf2r (122116120): cation-independent mannose-6-phosphate receptor [K06564]
* 122113541: paired immunoglobulin-like type 2 receptor alpha isoform X1 [K15411]
* 122113543: paired immunoglobulin-like type 2 receptor alpha isoform X1 [K15411]
* 122113544: paired immunoglobulin-like type 2 receptor beta isoform X1 [K15411]
